Pathway: Acarbose and validamycin biosynthesis - Niastella koreensis
KEGG pathway nko00525
Organism: Niastella koreensis (Prokaryotes > Bacteria > Bacteroidota > Niastella)
Genes are placed on KEGG's reference pathway by orthology. The organism may not use every step.
Class: Metabolism > Biosynthesis of other secondary metabolites

Reactions
* D-Glucose 1-phosphate => dTDP-glucose. dTTP + D-Glucose 1-phosphate <=> Diphosphate + dTDP-glucose (R02328, EC 2.7.7.24). Catalysed by glucose-1-phosphate thymidylyltransferase: Niako_6885, Niako_7359.
* dTDP-glucose => dTDP-4-oxo-6-deoxy-D-glucose. dTDP-glucose <=> dTDP-4-oxo-6-deoxy-D-glucose + H2O (R06513, EC 4.2.1.46). Catalysed by dTDP-glucose 4,6-dehydratase: Niako_5025, Niako_5026.
